Vesicle trafficking > exocytic trafficking > Exocyst complex > component SEC3
Chenopodium quinoa, MapMan bin assignment (PLAZA 5.0)

Identifier: 22.5.1.2
Parent bin: Vesicle trafficking > exocytic trafficking > Exocyst complex

Genes assigned to this bin (2):
- LOC110739881 (exocyst complex component SEC3A-like)
- AUR62042151
